A KEGG organism pathway
Organism: Moraxella bovoculi (Prokaryotes > Bacteria > other Gammaproteobacteria > Moraxella)
Projected from a reference pathway through KEGG orthologs, so not all of it need apply to this organism.

[Reaction sequence 1 (genes listed for only part of it)]
1) Tetrahydrofolate <=> 5,10-Methylenetetrahydrofolate. 5,10-Methylenetetrahydrofolate + Glycine + H2O <=> Tetrahydrofolate + L-Serine (R00945, EC 2.1.2.1). Catalysed by glycine hydroxymethyltransferase: glyA (AAX09_01150).
2) 5,10-Methylenetetrahydrofolate <=> 5,10-Methenyltetrahydrofolate. 5,10-Methylenetetrahydrofolate + NADP+ <=> 5,10-Methenyltetrahydrofolate + NADPH (R01220, EC 1.5.1.5). Catalysed by methylenetetrahydrofolate dehydrogenase (NADP+) / methenyltetrahydrofolate cyclohydrolase: AAX09_05355.
3) 5,10-Methenyltetrahydrofolate <=> 10-Formyltetrahydrofolate. 5,10-Methenyltetrahydrofolate + H2O <=> 10-Formyltetrahydrofolate + H+ (R01655, EC 3.5.4.9). Catalysed by methylenetetrahydrofolate dehydrogenase (NADP+) / methenyltetrahydrofolate cyclohydrolase: AAX09_05355.
4) 10-Formyltetrahydrofolate <=> Tetrahydrofolate. Reaction R00943. No gene is listed for this step.

[Further reactions]
Tetrahydrofolate <=> 5,10-Methylenetetrahydrofolate. [Protein]-S8-aminomethyldihydrolipoyllysine + Tetrahydrofolate <=> Dihydrolipoylprotein + 5,10-Methylenetetrahydrofolate + Ammonia (R04125, EC 2.1.2.10). Catalysed by glycine cleavage system T protein (aminomethyltransferase): AAX09_03335.
5,10-Methylenetetrahydrofolate <=> Dihydrofolate. dUMP + 5,10-Methylenetetrahydrofolate <=> Dihydrofolate + dTMP (R02101, EC 2.1.1.45). Catalysed by thymidylate synthase: AAX09_01650.
Dihydrofolate <=> Tetrahydrofolate. Tetrahydrofolate + NAD+ <=> Dihydrofolate + NADH + H+ (R00936, EC 1.5.1.3). Catalysed by dihydrofolate reductase: AAX09_01645.
Dihydrofolate <=> Tetrahydrofolate. Tetrahydrofolate + NADP+ <=> Dihydrofolate + NADPH + H+ (R00939, EC 1.5.1.3). Catalysed by dihydrofolate reductase: AAX09_01645.
5,10-Methylenetetrahydrofolate <=> Tetrahydrofolate. 5,10-Methylenetetrahydrofolate + dUMP + NADPH + H+ <=> Tetrahydrofolate + dTMP + NADP+ (R06613, EC 2.1.1.148). Catalysed by thymidylate synthase (FAD): AAX09_07615.
5,10-Methenyltetrahydrofolate => Folinic acid. Folinic acid <=> 5,10-Methenyltetrahydrofolate + H2O (R02300, EC 2.1.2.10). Catalysed by glycine cleavage system T protein (aminomethyltransferase): AAX09_03335.
Folinic acid => 5,10-Methenyltetrahydrofolate. ATP + Folinic acid + H+ <=> ADP + Orthophosphate + 5,10-Methenyltetrahydrofolate (R02301, EC 6.3.3.2). Catalysed by 5-formyltetrahydrofolate cyclo-ligase: AAX09_05045.
5,10-Methenyltetrahydrofolate => Tetrahydrofolate. 5'-Phosphoribosylglycinamide + 5,10-Methenyltetrahydrofolate + H2O <=> 5'-Phosphoribosyl-N-formylglycinamide + Tetrahydrofolate (R04326, EC 2.1.2.2). Catalysed by phosphoribosylglycinamide formyltransferase 1: AAX09_06100.
10-Formyltetrahydrofolate => Tetrahydrofolate. L-Methionyl-tRNA + 10-Formyltetrahydrofolate <=> Tetrahydrofolate + N-Formylmethionyl-tRNA (R03940, EC 2.1.2.9). Catalysed by methionyl-tRNA formyltransferase: AAX09_10210.
10-Formyltetrahydrofolate <=> Tetrahydrofolate. 10-Formyltetrahydrofolate + 5'-Phosphoribosylglycinamide <=> Tetrahydrofolate + 5'-Phosphoribosyl-N-formylglycinamide (R04325, EC 2.1.2.2). Catalysed by phosphoribosylglycinamide formyltransferase 1: AAX09_06100.
10-Formyltetrahydrofolate <=> Tetrahydrofolate. 10-Formyltetrahydrofolate + 1-(5'-Phosphoribosyl)-5-amino-4-imidazolecarboxamide <=> Tetrahydrofolate + 1-(5'-Phosphoribosyl)-5-formamido-4-imidazolecarboxamide (R04560, EC 2.1.2.3). Catalysed by phosphoribosylaminoimidazolecarboxamide formyltransferase / IMP cyclohydrolase: purH (AAX09_06560).
Folate => Tetrahydrofolate. Tetrahydrofolate + 2 NAD+ <=> Folate + 2 NADH + 2 H+ (R00937, EC 1.5.1.3). Catalysed by dihydrofolate reductase: AAX09_01645.
Folate => Tetrahydrofolate. Tetrahydrofolate + 2 NADP+ <=> Folate + 2 NADPH + 2 H+ (R00940, EC 1.5.1.3). Catalysed by dihydrofolate reductase: AAX09_01645.
Folate <=> Dihydrofolate. Dihydrofolate + NAD+ <=> Folate + NADH + H+ (R02235, EC 1.5.1.3). Catalysed by dihydrofolate reductase: AAX09_01645.
Folate <=> Dihydrofolate. Dihydrofolate + NADP+ <=> Folate + NADPH + H+ (R02236, EC 1.5.1.3). Catalysed by dihydrofolate reductase: AAX09_01645.

This pathway is One carbon pool by folate - Moraxella bovoculi.
KEGG pathway mbl00670
Class: Metabolism > Metabolism of cofactors and vitamins

[Modules complete in this genome]
Betaine biosynthesis, choline => betaine (M00555)
Glycine cleavage system (M00621)
